MapMan bin: External stimuli response > salinity > SOS (Salt Overly Sensitive) signalling pathway > pyridoxal kinase (SOS4/SNO1)
Species: Brassica rapa
Database: MapMan bin assignment (PLAZA 5.0)
Identifier: 26.6.1.3
Parent bin: External stimuli response > salinity > SOS (Salt Overly Sensitive) signalling pathway

Genes assigned to this bin (1):
- BraA04t16769Z
